CTP biosynthesis via salvage pathway in Glaciecola punicea ACAM 611

Class: Pyrimidine metabolism. Proteins placed by automatic annotation (unreviewed entries).

Sub-pathway: CTP from cytidine
Step 1 of 3: uridine/cytidine kinase (EC 2.7.1.48). Genes: udk (GPUN_0426, H5T8D2)
  cytidine + ATP = CMP + ADP + H(+) [RHEA:24674]
  uridine + ATP = UMP + ADP + H(+) [RHEA:16825]
